One subsystem of Flavobacterium_frigidarium_S12_bc09_testmultiplegenomes (TheMEMOLab/SalmonMicrobialGenomeAtlas_SMGA), a genome-scale metabolic model of Flavobacterium frigidarium: 72 reactions.
The model file names no subsystems; reactions are grouped by the subsystem or pathway that their identifiers have in BiGG, VMH, KEGG or MetaCyc, so a group may be only a fragment of its pathway.

reaction | equation | compartment | EC | gene rule | PMID
DM_atp_c_ | ATP + H2O → H+ + ADP + Phosphate | cytosol | - | - | -
Boundary reactions, extracellular space, both ways: 1,2-Diacyl-sn-glycerol (dioctadecanoyl, n-C18:0); Adenosylcobalamin; L-Alanine; D-Alanyl-D-alanine; S-Adenosyl-L-methionine; L-Arginine; ARSENOBETAINE C5H11AsO2; L-Asparagine; L-Aspartate; Biotin; Calcium; Cob(I)alamin; Cadmium; Cys Gly; Choline; Chloride; CO2; Co2+; Copper; L-Cysteine; Fe2+; Iron (Fe3+); Folate; D-Glucose; L-Glutamine; L-Glutamate; Glycine; Glycine betaine; Glycerol; H+; Hydrogen; H2O; Mercury charged 2; L-Histidine; L-Isoleucine; Potassium; L-Leucine; L-Lysine; Methanol; L-Methionine; Magnesium; Manganese; Sodium; Nicotinate; Ammonium; NMN; Nitrite; Nitrate; O2; Pb; L-Phenylalanine; Protoheme; Phosphate; pnto_R; Diphosphate; L-Proline; Putrescine; Pyridoxal; Riboflavin; L-Serine; Sulfate; Spermidine; Thiamin; L-Threonine; L-Tryptophan; L-Tyrosine; L-Valine; Xanthosine; D-Xylose; Zinc.
Boundary reactions, cytosol, both ways: Biomass: total.

Subsystem: Exchange/demand reaction